MapMan bin: DNA damage response > homologous recombination repair (HR) > ssDNA endonuclease (COM1/SAE2)
Species: Cardamine hirsuta
Database: MapMan bin assignment (PLAZA 5.0)
Identifier: 14.3.7
Parent bin: DNA damage response > homologous recombination repair (HR)

Genes assigned to this bin (1):
- CARHR161840
